# Protein biosynthesis > translation elongation > eEF2 mRNA-translocation factor activity > regulatory eEF2 diphthamide-modification > diphthamide biosynthesis chaperone (DPH3)

Organism: Setaria italica
Source: MapMan bin assignment (PLAZA 5.0)

Genes assigned to this bin (2):
- Seita.9G063300
- Seita.9G155600

Identifier: 17.5.2.2.3
Parent bin: Protein biosynthesis > translation elongation > eEF2 mRNA-translocation factor activity > regulatory eEF2 diphthamide-modification
